# Nucleotide metabolism > purines

Organism: Beta vulgaris
Source: MapMan bin assignment (PLAZA 5.0)

Nucleotide metabolism > purines > ribonucleotide (RN) anabolism (13):
EL10Ac1g01546 EL10Ac1g01734 EL10Ac2g03562 EL10Ac2g04005 EL10Ac3g07021 EL10Ac5g10906 EL10Ac5g11305 EL10Ac7g16076 EL10Ac7g17924 EL10Ac8g19239 EL10Ac9g21432 EL10Ac9g21469 EL10As8g23848

Nucleotide metabolism > purines > GMP biosynthesis (5):
EL10Ac6g13135, EL10Ac5g12541, EL10Ac8g20019, EL10Ac2g04411, EL10Ac2g03658

Nucleotide metabolism > purines > salvage pathway (4):
EL10Ac2g04200, EL10Ac5g13020, EL10Ac8g19385, EL10As1g23071

Nucleotide metabolism > purines > phosphotransfers (8):
EL10Ac1g00150, EL10Ac2g03203, EL10Ac2g03537, EL10Ac3g07034, EL10Ac6g13948, EL10Ac7g17318, EL10Ac8g18828, EL10As4g23425

Nucleotide metabolism > purines > catabolism (12):
EL10Ac1g00692 EL10Ac1g01756 EL10Ac3g05890 EL10Ac4g08718 EL10Ac4g09188 EL10Ac4g09189 EL10Ac4g10268 EL10Ac4g10284 EL10Ac5g12270 EL10Ac7g16942 EL10Ac7g17240 EL10Ac8g20366

Nucleotide metabolism > purines > extracellular ATP (7):
EL10Ac8g18818, EL10Ac8g19986, EL10Ac2g03836, EL10Ac7g18069, EL10Ac2g04258, EL10Ac3g06501, EL10Ac7g16233

Identifier: 6.1
Parent bin: Nucleotide metabolism
Child terms with annotated genes: Nucleotide metabolism > purines > ribonucleotide (RN) anabolism (13); Nucleotide metabolism > purines > GMP biosynthesis (5); Nucleotide metabolism > purines > salvage pathway (4); Nucleotide metabolism > purines > phosphotransfers (8); Nucleotide metabolism > purines > catabolism (12); Nucleotide metabolism > purines > extracellular ATP (7)
